Protein biosynthesis > ribosome biogenesis > large ribosomal subunit (LSU) > LSU proteome > component uL3
Manihot esculenta, MapMan bin assignment (MapMan store resource 540)

Identifier: 17.1.2.1.3
Parent bin: Protein biosynthesis > ribosome biogenesis > large ribosomal subunit (LSU) > LSU proteome

Genes assigned to this bin (9):
LOC110618566 LOC110618634 LOC110621939 LOC110624417 LOC110624418 LOC110624419 LOC110625258 LOC110625486 manes.s104500
